Cell wall organisation > cellulose > cellulose synthase complex (CSC) > CSC assembly
Miscanthus sinensis, MapMan bin assignment (PLAZA 5.0)

Identifier: 21.1.1.2
Parent bin: Cell wall organisation > cellulose > cellulose synthase complex (CSC)
Child terms with annotated genes: Cell wall organisation > cellulose > cellulose synthase complex (CSC) > CSC assembly > regulatory protein (STELLO) (4)

Cell wall organisation > cellulose > cellulose synthase complex (CSC) > CSC assembly > regulatory protein (STELLO) (4):
- Misin03G359400
- Misin04G379700
- Misin16G129400
- Misin17G129300
